# D-Amino acid metabolism - Sporomusa sphaeroides
KEGG pathway ssph00470
Organism: Sporomusa sphaeroides (Prokaryotes > Bacteria > other Bacillota > Sporomusa)
Derived from the reference map by orthology, which does not show that the pathway is active here.
Class: Metabolism > Metabolism of other amino acids

Reactions:
- L-Alanine <=> D-Alanine (R00401, EC 5.1.1.1). Catalysed by alanine racemase: alr1 (SPSPH_001040).
- D-Alanine => D-Alanyl-D-alanine. ATP + 2 D-Alanine <=> ADP + Orthophosphate + D-Alanyl-D-alanine (R01150, EC 6.3.2.4). Catalysed by D-alanine-D-alanine ligase: ddlB (SPSPH_016460).
- L-Aspartate <=> D-Aspartate (R00491, EC 5.1.1.13). Catalysed by aspartate racemase: SPSPH_011040.
- D-Glutamate => UDP-N-acetylmuramoyl-L-alanyl-D-glutamate. ATP + UDP-N-acetylmuramoyl-L-alanine + D-Glutamate <=> ADP + Orthophosphate + UDP-N-acetylmuramoyl-L-alanyl-D-glutamate (R02783, EC 6.3.2.9). Catalysed by UDP-N-acetylmuramoylalanine--D-glutamate ligase: murD (SPSPH_016410).
- N-Acetyl-D-glutamate <=> N-Acetyl-L-glutamate (R13097, EC 5.1.1.25). Catalysed by L-Ala-D/L-Glu epimerase / N-acetyl-D-glutamate racemase: SPSPH_038710.
- L-Glutamate <=> D-Glutamate (R00260, EC 5.1.1.3). Catalysed by glutamate racemase: yrpC (SPSPH_009910), murI_1 (SPSPH_031870), murI_2 (SPSPH_039010).
- L-Ornithine <=> D-Ornithine (R00672, EC 5.1.1.12). Catalysed by ornithine racemase: orr (SPSPH_005990).
- L-Proline <=> D-Proline (R01255, EC 5.1.1.4). Catalysed by proline racemase: SPSPH_038020, SPSPH_038030, SPSPH_038070.
- LL-2,6-Diaminoheptanedioate <=> meso-2,6-Diaminoheptanedioate (R02735, EC 5.1.1.7). Catalysed by diaminopimelate epimerase: dapF (SPSPH_021810).
- meso-2,6-Diaminoheptanedioate => L-Lysine. meso-2,6-Diaminoheptanedioate <=> L-Lysine + CO2 (R00451, EC 4.1.1.20). Catalysed by diaminopimelate decarboxylase: lysA (SPSPH_028290).
